3 > 9 > 1
Solanum tuberosum, MapMan bin assignment (Mercator4 v7, UniTato)

Identifier: 3.9.1
Parent bin: Carbohydrate metabolism > oxidative pentose phosphate pathway
Child terms with annotated genes: 3 > 9 > 1 > 1 (4); 3 > 9 > 1 > 2 (7); 3 > 9 > 1 > 3 (3)

3 > 9 > 1 > 1 (4):
Soltu.DM.01G040700, Soltu.DM.02G033900, Soltu.DM.05G012290, Soltu.DM.07G015360

3 > 9 > 1 > 2 (7):
- Soltu.DM.07G018670
- Soltu.DM.03G021870
- Soltu.DM.07G018650
- Soltu.DM.05G000980
- Soltu.DM.01G008160
- Soltu.DM.06G014050
- Soltu.DM.04G009480

3 > 9 > 1 > 3 (3):
Soltu.DM.05G002020, Soltu.DM.04G000190, Soltu.DM.12G008230
